Chromatin organisation > organelle machinery > plastid nucleoid-associated activities > DNA-binding factor (PEND)
Coffea canephora, MapMan bin assignment (PLAZA 5.0)

Identifier: 12.6.2.1
Parent bin: Chromatin organisation > organelle machinery > plastid nucleoid-associated activities

Genes assigned to this bin (1):
- Cc02_g10490
